# Phosphotransferase system (PTS) - Basfia succiniciproducens
KEGG pathway bsun02060
Organism: Basfia succiniciproducens (Prokaryotes > Bacteria > other Gammaproteobacteria > Basfia)
Projected from a reference pathway through KEGG orthologs, so not all of it need apply to this organism.
Class: Environmental Information Processing > Membrane transport

Interactions and regulation (reference wiring, genes placed by orthology)
  A4G13_05000 [ptsI] activates A4G13_05005 [ptsH] by phosphorylation.
  A4G13_05005 [ptsH] activates A4G13_04995 [crr], A4G13_01710 [scrA], the complex of A4G13_03835 [treB] + A4G13_04995 [crr], the complex of A4G13_00945 [manZ]/A4G13_08455 [manZ] + A4G13_00950 [manY]/A4G13_08450 [manY] + A4G13_00955 [manX]/A4G13_08445 [manX] and the complex of A4G13_09275 [ulaA] + cmtB/A4G13_08925 [ulaC] + A4G13_08930 [ulaB]/A4G13_09270 [ulaB] by phosphorylation.
  A4G13_04995 [crr] is linked to D-Glucose 6-phosphate (relation type not given).
  The complex of A4G13_00945 [manZ]/A4G13_08455 [manZ] + A4G13_00950 [manY]/A4G13_08450 [manY] + A4G13_00955 [manX]/A4G13_08445 [manX] is linked to D-Mannose 6-phosphate (relation type not given).
  A4G13_04995 [crr] is linked to Maltose 6'-phosphate/D-Glucose 6-phosphate (relation type not given).
  A4G13_01710 [scrA] is linked to Sucrose 6-phosphate (relation type not given).
  A4G13_04995 [crr] is linked to Arbutin 6-phosphate/Salicin 6-phosphate/6-Phospho-beta-D-glucosyl-(1,4)-D-glucose (relation type not given).
  A4G13_04995 [crr] is linked to N-Acetylmuramic acid 6-phosphate (relation type not given).
  The complex of A4G13_03835 [treB] + A4G13_04995 [crr] is linked to alpha,alpha'-Trehalose 6-phosphate (relation type not given).
  The complex of A4G13_09275 [ulaA] + cmtB/A4G13_08925 [ulaC] + A4G13_08930 [ulaB]/A4G13_09270 [ulaB] is linked to L-Ascorbate 6-phosphate (relation type not given).
  A4G13_05000 [ptsI] activates A4G13_07880 [fruB]/A4G13_05005 [ptsH] by phosphorylation.
  A4G13_07880 [fruB]/A4G13_05005 [ptsH] activates A4G13_07870 [fruA] by phosphorylation.
  D-Glucose is linked to A4G13_04995 [crr] (relation type not given).
  D-Mannose is linked to the complex of A4G13_00945 [manZ]/A4G13_08455 [manZ] + A4G13_00950 [manY]/A4G13_08450 [manY] + A4G13_00955 [manX]/A4G13_08445 [manX] (relation type not given).
  A4G13_07875 [fruK] is linked to beta-D-Fructose 1,6-bisphosphate (relation type not given).
  Maltose/D-Glucose is linked to A4G13_04995 [crr] (relation type not given).
  Sucrose is linked to A4G13_01710 [scrA] (relation type not given).
  Arbutin/Salicin/Cellobiose is linked to A4G13_04995 [crr] (relation type not given).
  Nitrogen is linked to A4G13_05905 [ptsN] (relation type not given).
  alpha,alpha-Trehalose is linked to the complex of A4G13_03835 [treB] + A4G13_04995 [crr] (relation type not given).
  N-Acetylmuramate is linked to A4G13_04995 [crr] (relation type not given).
  Ascorbate is linked to the complex of A4G13_09275 [ulaA] + cmtB/A4G13_08925 [ulaC] + A4G13_08930 [ulaB]/A4G13_09270 [ulaB] (relation type not given).

Genes
  A4G13_05000: phosphoenolpyruvate--protein phosphotransferase [K08483; EC 2.7.3.9]
  A4G13_05005: PTS sugar transporter [K02784]
  A4G13_04995: PTS glucose transporter subunit IIA [K02777; EC 2.7.1.-]
  A4G13_01710: PTS maltose transporter subunit IIBC [K02810; EC 2.7.1.211]
  A4G13_03835: PTS trehalose transporter subunit IIBC [K02819; EC 2.7.1.201]
  A4G13_00955: PTS mannose transporter subunit IIAB [K02794; EC 2.7.1.191]
  A4G13_08445: hypothetical protein [K02794; EC 2.7.1.191]
  A4G13_00950: PTS mannose/fructose/sorbose transporter subunit IIC [K02795]
  A4G13_08450: PTS mannose/fructose/sorbose transporter subunit IIC [K02795]
  A4G13_00945: PTS N-acetylgalactosamine transporter subunit IIC [K02796]
  A4G13_08455: PTS mannose transporter subunit IID [K02796]
  A4G13_08925: PTS ascorbate-specific transporter subunit IIA [K02821; EC 2.7.1.194]
  cmtB (A4G13_09265): PTS mannitol transporter subunit IIA [K02821; EC 2.7.1.194]
  A4G13_08930: PTS ascorbate-specific subunit IIBC [K02822; EC 2.7.1.194]
  A4G13_09270: PTS mannitol transporter subunit IIB [K02822; EC 2.7.1.194]
  A4G13_09275: PTS ascorbate transporter subunit IIC [K03475]
  A4G13_07880: bifunctional PTS fructose transporter subunit IIA/HPr protein [K11183; EC 2.7.1.202]
  A4G13_07870: PTS fructose transporter subunit EIIBC [K02770; EC 2.7.1.202]
  A4G13_07875: 1-phosphofructokinase [K00882; EC 2.7.1.56]
  A4G13_05905: PTS IIA-like nitrogen-regulatory protein PtsN [K02806; EC 2.7.1.-]
